Organism: Roseovarius aestuarii. Proteins placed by automatic annotation (unreviewed entries).

Sub-pathway: FMN from riboflavin (ATP route)
Step 1 of 1: riboflavin kinase (EC 2.7.1.26); FAD synthase (EC 2.7.7.2). Genes: ribF (ROA7745_03434, A0A1X7BVG3)
  riboflavin + ATP = FMN + ADP + H(+) [RHEA:14357]
  FMN + ATP + H(+) = FAD + diphosphate [RHEA:17237]

Pathway: FMN biosynthesis (cofactor biosynthesis) in Roseovarius aestuarii.
